L-tyrosine biosynthesis in Anaerotalea alkaliphila

Class: Amino-acid biosynthesis. Proteins placed by automatic annotation (unreviewed entries).

Sub-pathway: (4-hydroxyphenyl)pyruvate from prephenate (NAD(+) route)
Step 1 of 1: prephenate dehydrogenase (EC 1.3.1.12). Genes: GXN74_00295 (A0A7X5KL00)
  prephenate + NAD(+) = 3-(4-hydroxyphenyl)pyruvate + CO2 + NADH [RHEA:13869]
